Butanoate metabolism - Candidatus Electrothrix sp. GW3-4
KEGG pathway elgw00650
Organism: Candidatus Electrothrix sp. GW3-4 (Prokaryotes > Bacteria > Thermodesulfobacteriota > Electrothrix)
Projected from a reference pathway through KEGG orthologs, so not all of it need apply to this organism.
Only part of this genome's gene assignments is listed here.
Class: Metabolism > Carbohydrate metabolism

Reactions:
  Pyruvate => (S)-2-Acetolactate. (S)-2-Acetolactate + CO2 <=> 2 Pyruvate (R00226, EC 2.2.1.6). Catalysed by acetolactate synthase I/III small subunit: ilvN (WGN25_06305).
  Pyruvate => Acetyl-CoA. 2 Reduced ferredoxin + Acetyl-CoA + CO2 + 2 H+ <=> 2 Oxidized ferredoxin + Pyruvate + CoA (R01196, EC 1.2.7.1, 1.2.7.11). Catalysed by 2-oxoglutarate/2-oxoacid ferredoxin oxidoreductase subunit alpha: WGN25_07475; pyruvate-ferredoxin/flavodoxin oxidoreductase: nifJ (WGN25_10135).
